# Cyanoamino acid metabolism - Enterococcus faecium Aus0085
KEGG pathway efau00460
Organism: Enterococcus faecium Aus0085 (Prokaryotes > Bacteria > Bacilli > Enterococcus)
Projected from a reference pathway through KEGG orthologs, so not all of it need apply to this organism.
Class: Metabolism > Metabolism of other amino acids

Reactions
- L-Asparagine => L-Aspartate. L-Asparagine + H2O <=> L-Aspartate + Ammonia (R00485, EC 3.5.1.1). Catalysed by L-asparaginase: EFAU085_02265.
- Dhurrin => (S)-4-Hydroxymandelonitrile. Dhurrin + H2O <=> (S)-4-Hydroxymandelonitrile + beta-D-Glucose (R10035, EC 3.2.1.21). Catalysed by beta-glucosidase: EFAU085_02770.
- Glycine <=> L-Serine. 5,10-Methylenetetrahydrofolate + Glycine + H2O <=> Tetrahydrofolate + L-Serine (R00945, EC 2.1.2.1). Catalysed by glycine hydroxymethyltransferase: glyA (EFAU085_02363).
- Prunasin => Mandelonitrile. Prunasin + H2O <=> Mandelonitrile + D-Glucose (R02558, EC 3.2.1.21). Catalysed by beta-glucosidase: EFAU085_02770.
- Amygdalin => Prunasin. Prunasin + D-Glucose <=> Amygdalin + H2O (R02985, EC 3.2.1.21). Catalysed by beta-glucosidase: EFAU085_02770.
- Lotaustralin => (2R)-2-Hydroxy-2-methylbutanenitrile. Lotaustralin + H2O <=> (2R)-2-Hydroxy-2-methylbutanenitrile + beta-D-Glucose (R10039, EC 3.2.1.21). Catalysed by beta-glucosidase: EFAU085_02770.
- Linamarin => Acetone cyanohydrin. Linamarin + H2O <=> Acetone cyanohydrin + beta-D-Glucose (R10040, EC 3.2.1.21). Catalysed by beta-glucosidase: EFAU085_02770.

Compounds on the reference map, across all species
Ammonia; Glycine; L-Aspartate; L-Serine; L-Phenylalanine; L-Tyrosine; L-Cysteine; L-Asparagine; L-Valine; Glutamate; L-Isoleucine; Formamide; Mandelonitrile; Prunasin; Hydrogen cyanide; Alanine; Linamarin; 3-Cyano-L-alanine; Acetone cyanohydrin; N-Hydroxy-L-tyrosine; (E)-2-Methylpropanal oxime; (S)-4-Hydroxymandelonitrile; (E)-4-Hydroxyphenylacetaldoxime; Dhurrin; 3-Aminopropiononitrile; gamma-Glutamyl-beta-cyanoalanine; alpha-Aminopropiononitrile; gamma-Amino-gamma-cyanobutanoate; gamma-Glutamyl-beta-aminopropiononitrile; Amygdalin; Lotaustralin; N,N-Dihydroxy-L-tyrosine; Phenylacetonitrile; (Z)-Phenylacetaldehyde oxime; (2R)-2-Hydroxy-2-methylbutanenitrile; (E)-2-Methylbutanal oxime; N-Hydroxy-L-phenylalanine; (E)-Phenylacetaldoxime; N,N-Dihydroxy-L-phenylalanine; N-Hydroxy-L-isoleucine; N,N-Dihydroxy-L-isoleucine; (Z)-2-Methylbutanal oxime; N-Hydroxy-L-valine; N,N-Dihydroxy-L-valine; (Z)-2-Methylpropanal oxime

Related pathways
- Alanine, aspartate and glutamate metabolism; Glycine, serine and threonine metabolism; Cysteine and methionine metabolism; Valine, leucine and isoleucine biosynthesis; Tyrosine metabolism; Selenocompound metabolism; D-Amino acid metabolism; Glutathione metabolism; Nitrogen metabolism
